One subsystem of EMBL GEMs Planococcus antarcticus DSM 14505, a genome-scale metabolic model of Planococcus antarcticus DSM 14505: 11 reactions and 17 genes.
The model file names no subsystems; reactions are grouped by the subsystem or pathway that their identifiers have in BiGG, VMH, KEGG or MetaCyc, so a group may be only a fragment of its pathway.

reaction | equation | compartment | EC | gene rule | PMID
Oxoglutarate dehydrogenase (dihydrolipoamide S-succinyltransferase) | CoA + S Succinyldihydrolipoamide → Succinyl-CoA + Dihydrolipoamide | cytosol | 2.3.1.61 | WP_006828388.1 or WP_065536810.1 | -
Succinyl-CoA synthetase (ADP-forming) | ATP + CoA + Succinate ⇌ ADP + Phosphate + Succinyl-CoA | cytosol | 6.2.1.5 | WP_006828263.1 and WP_006828264.1 | -
Fumarase | Fumarate + H2O ⇌ L-Malate | cytosol | 4.2.1.2 | WP_006830088.1 | -
Malate dehydrogenase | L-Malate + NAD+ ⇌ H+ + NADH + Oxaloacetate | cytosol | 1.1.1.37 | WP_006831148.1 | -
Citrate synthase | Acetyl-CoA + H2O + Oxaloacetate → Citrate + CoA + H+ | cytosol | 2.3.3.3 | WP_065536308.1 or WP_065537056.1 | -
Aconitase | Citrate ⇌ Isocitrate | cytosol | 4.2.1.3 | WP_006831420.1 | -
Isocitrate dehydrogenase (NADP) | Isocitrate + NADP+ ⇌ 2-Oxoglutarate + CO2 + NADPH | cytosol | 1.1.1.42 | WP_065537055.1 | -
2-Oxogluterate dehydrogenase | 2-Oxoglutarate + CoA + NAD+ → CO2 + NADH + Succinyl-CoA | cytosol | 2.3.1.61 | WP_006828032.1 and WP_065536809.1 and WP_065536810.1 | -
2 oxoglutarate decarboxylase | 2-Oxoglutarate + H+ → CO2 + Succinic semialdehyde | cytosol | 4.1.1.71 | WP_006831223.1 | -
Malate dehydrogenase (ubiquinone 8 as acceptor) | L-Malate + Ubiquinone-8 → Oxaloacetate + Ubiquinol-8 | cytosol | - | WP_065536364.1 | -
Succinate dehydrogenase | FADH2 + Fumarate → FAD + Succinate | cytosol | 1.3.5.1 | WP_006830973.1 and WP_006830974.1 and WP_006830975.1 | -

Genes: WP_006831420.1, WP_006828388.1, WP_065536810.1, WP_006828032.1, WP_065536809.1, WP_065536308.1, WP_065537056.1, WP_006830088.1, WP_065537055.1, WP_006831148.1, WP_065536364.1, WP_006831223.1, WP_006830973.1, WP_006830974.1, WP_006830975.1, WP_006828263.1, WP_006828264.1

Subsystem: Citric Acid Cycle